Protein lipoylation via endogenous pathway in Thalassospira profundimaris

Class: Protein modification. Proteins placed by automatic annotation (unreviewed entries).

Sub-pathway: protein N(6)-(lipoyl)lysine from octanoyl-[acyl-carrier-protein]
Step 1 of 2: lipoyl(octanoyl) transferase (EC 2.3.1.181). Genes: lipB (TH30_11865, A0A367WWR3), lipB (TH25_07080, A0A367XF48)
  octanoyl-[ACP] + L-lysyl-[protein] = N(6)-octanoyl-L-lysyl-[protein] + holo-[ACP] + H(+) [RHEA:17665]
Step 2 of 2: lipoyl synthase (EC 2.8.1.8). Genes: lipA (TH30_07435, A0A367X2L3), lipA (TH25_05845, A0A367XHF2)
  [[Fe-S] cluster scaffold protein carrying a second [4Fe-4S](2+) cluster] + N(6)-octanoyl-L-lysyl-[protein] + 2 oxidized [2Fe-2S]-[ferredoxin] + 2 S-adenosyl-L-methionine + 4 H(+) = [[Fe-S] cluster scaffold protein] + N(6)-[(R)-dihydrolipoyl]-L-lysyl-[protein] + 4 Fe(3+) + 2 hydrogen sulfide + 2 5'-deoxyadenosine + 2 L-methionine + 2 reduced [2Fe-2S]-[ferredoxin] [RHEA:16585]
